# Lederbergvirus P22 ATCC 19585-B1

Carbohydrate-active enzymes of this genome, by CAZy family (locus or protein name [GenBank protein]).
Taxonomy ID: 10754
Lineage: Viruses; Duplodnaviria; Heunggongvirae; Uroviricota; Caudoviricetes; Caudoviricetes incertae sedis; Lederbergvirus
Glycoside Hydrolases (GH) in 4 proteins; GlycosylTransferases (GT) in 2 proteins

GH24 (2): lysozyme (P22Lyso) [AAA32266.1]; lysozyme (Gp19) [BAG12663.1]
GH90 (2): endo-α-L-1,3-rhamnosidase (Gp9; P22TSP) [AAF75060.1]; tailspike protein (Gp9) [BAG12617.1]
GT2 (2): bactoprenol glucosyltransferase (GtrB) [AAF75000.1]; O-antigen conversion protein (GtrB) [BAG12619.1]